Arginine and proline metabolism in Flavobacterium frigoris DSM 15719
Subsystem of EMBL GEMs Flavobacterium frigoris DSM 15719, a genome-scale metabolic model of Flavobacterium frigoris DSM 15719. It holds 24 reactions and 24 genes.
The model file names no subsystems; reactions are grouped by the subsystem or pathway that their identifiers have in BiGG, VMH, KEGG or MetaCyc, so a group may be only a fragment of its pathway.

1. Acetylornithine deacetylase, EC 3.5.1.16
   N2-Acetyl-L-ornithine + H2O → Acetate + Ornithine  (cytosol)

2. Ornithine carbamoyltransferase, EC 2.1.3.3
   Carbamoyl phosphate + Ornithine ⇌ L-Citrulline + H+ + Phosphate  (cytosol)
   Genes: WP_074723644.1

3. Argininosuccinate synthase, EC 6.3.4.5
   L-Aspartate + ATP + L-Citrulline → AMP + N(omega)-(L-Arginino)succinate + H+ + Diphosphate  (cytosol)
   Genes: WP_074723639.1 or WP_074723647.1

4. Argininosuccinate lyase, EC 4.3.2.1
   N(omega)-(L-Arginino)succinate ⇌ L-Arginine + Fumarate  (cytosol)
   Genes: WP_074723647.1

5. Arginine decarboxylase, EC 4.1.1.19
   L-Arginine + H+ → Agmatine + CO2  (cytosol)
   Genes: WP_074723360.1

6. Ornithine transaminase, EC 2.6.1.13
   2-Oxoglutarate + Ornithine → L-Glutamate + L-Glutamate 5-semialdehyde  (cytosol)
   Genes: WP_074722878.1

7. L-glutamate 5-semialdehyde dehydratase (spontaneous)
   L-Glutamate 5-semialdehyde → 1-Pyrroline-5-carboxylate + H+ + H2O  (cytosol)
   Genes: none (spontaneous)

8. 1-pyrroline-5-carboxylate dehydrogenase, EC 1.5.1.12
   1-Pyrroline-5-carboxylate + 2 H2O + NAD+ → L-Glutamate + H+ + NADH  (cytosol)
   Genes: WP_074721618.1 or WP_074723356.1

9. N-acetylglutamate synthase, EC 2.3.1.1
   Acetyl-CoA + L-Glutamate → N-Acetyl-L-glutamate + CoA + H+  (cytosol)
   Genes: WP_074721276.1

10. Acetylglutamate kinase, EC 2.7.2.8
   N-Acetyl-L-glutamate + ATP → N-Acetyl-L-glutamyl 5-phosphate + ADP  (cytosol)
   Genes: WP_074723645.1

11. N-acetyl-g-glutamyl-phosphate reductase, EC 1.2.1.38
   N-Acetyl-L-glutamate 5-semialdehyde + NADP+ + Phosphate ⇌ N-Acetyl-L-glutamyl 5-phosphate + H+ + NADPH  (cytosol)
   Genes: WP_074723640.1

12. Acetylornithine transaminase, EC 2.6.1.11
   N2-Acetyl-L-ornithine + 2-Oxoglutarate ⇌ N-Acetyl-L-glutamate 5-semialdehyde + L-Glutamate  (cytosol)
   Genes: WP_074722878.1 or WP_074723641.1

13. Glutamate 5-kinase, EC 2.7.2.11
   ATP + L-Glutamate → ADP + L-Glutamate 5-phosphate  (cytosol)
   Genes: WP_074723643.1

14. Glutamate-5-semialdehyde dehydrogenase, EC 1.2.1.41
   L-Glutamate 5-phosphate + H+ + NADPH → L-Glutamate 5-semialdehyde + NADP+ + Phosphate  (cytosol)
   Genes: WP_074723642.1

15. Pyrroline-5-carboxylate reductase, EC 1.5.1.2
   1-Pyrroline-5-carboxylate + 2 H+ + NADPH → NADP+ + L-Proline  (cytosol)
   Genes: WP_074721093.1

16. Proline dehydrogenase, EC 1.5.99.8
   FAD + L-Proline → 1-Pyrroline-5-carboxylate + FADH2 + H+  (cytosol)
   Genes: WP_074723356.1

17. Pyrroline-5-carboxylate reductase(nadh), EC 1.5.99.8
   1-Pyrroline-5-carboxylate + 2 H+ + NADH → NAD+ + L-Proline  (cytosol)
   Genes: WP_074721093.1

18. Aminopeptidase (pro-gly)
   H2O + L-Prolinylglycine → Glycine + L-Proline  (cytosol)
   Genes: WP_074723209.1 or WP_074723270.1 or WP_074723619.1

19. Carbamoyl-phosphate synthase (glutamine-hydrolysing), EC 6.3.5.5
   2 ATP + L-Glutamine + H2O + Bicarbonate → 2 ADP + Carbamoyl phosphate + L-Glutamate + 2 H+ + Phosphate  (cytosol)
   Genes: WP_074723513.1 or WP_074724328.1 or (WP_074723513.1 and WP_074724328.1)

20. Putrescine Transaminase, EC 2.6.1.82
   2-Oxoglutarate + Putrescine → 4-Aminobutanal + L-Glutamate  (cytosol)

21. Aminobutyraldehyde dehydrogenase, EC 1.2.1.3
   4-Aminobutanal + H2O + NAD+ → 4-Aminobutanoate + 2 H+ + NADH  (cytosol)
   Genes: WP_074724117.1

22. 4-aminobutyrate transaminase, EC 2.6.1.19
   4-Aminobutanoate + 2-Oxoglutarate → L-Glutamate + Succinic semialdehyde  (cytosol)
   Genes: WP_074722312.1

23. Succinate-semialdehyde dehydrogenase (NAD), EC 1.2.1.24
   H2O + NAD+ + Succinic semialdehyde → 2 H+ + NADH + Succinate  (cytosol)
   Genes: WP_026977712.1 or WP_074721325.1 or WP_074723302.1

24. Succinate-semialdehyde dehydrogenase (NADP), EC 1.2.1.79
   H2O + NADP+ + Succinic semialdehyde → 2 H+ + NADPH + Succinate  (cytosol)
   Genes: WP_026977712.1 or WP_074723302.1

Genes: WP_074722312.1, WP_074724117.1, WP_074723645.1, WP_074721276.1, WP_074722878.1, WP_074723641.1, WP_074723640.1, WP_074723209.1, WP_074723270.1, WP_074723619.1, WP_074723360.1, WP_074723647.1, WP_074723639.1, WP_074723513.1, WP_074724328.1, WP_074723642.1, WP_074723643.1, WP_074723644.1, WP_074721618.1, WP_074723356.1, WP_074721093.1, WP_026977712.1, WP_074721325.1, WP_074723302.1